L-threonine degradation via oxydo-reductase pathway in Pseudozobellia thermophila

Class: Amino-acid degradation. Proteins placed by automatic annotation (unreviewed entries).

Sub-pathway: glycine from L-threonine
Step 2 of 2: glycine C-acetyltransferase (EC 2.3.1.29). Genes: kbl (SAMN04488513_101312, A0A1M6B796)
  glycine + acetyl-CoA = (2S)-2-amino-3-oxobutanoate + CoA [RHEA:20736]
